Organism: Sequoiadendron giganteum
Source: MapMan bin assignment (PLAZA 5.0)

Genes assigned to this bin (1):
- SEGI_05143

MapMan bin: RNA processing > mRNA silencing > miRNA pathway > miRNA nuclease (SDN1)
Identifier: 16.9.2.6
Parent bin: RNA processing > mRNA silencing > miRNA pathway
